A KEGG organism pathway
Organism: Mycolicibacter minnesotensis (Prokaryotes > Bacteria > Actinomycetota > Mycolicibacter)
Genes are placed on KEGG's reference pathway by orthology. The organism may not use every step.

## Reaction sequence 1
Step 1: Pyruvate + Thiamin diphosphate => 2-(alpha-Hydroxyethyl)thiamine diphosphate. Pyruvate + Thiamin diphosphate <=> 2-(alpha-Hydroxyethyl)thiamine diphosphate + CO2 (R00014, EC 1.2.4.1). Catalysed by pyruvate dehydrogenase E1 component: aceE (MMIN_32540).
Step 2: 2-(alpha-Hydroxyethyl)thiamine diphosphate + Enzyme N6-(lipoyl)lysine <=> [Dihydrolipoyllysine-residue acetyltransferase] S-acetyldihydrolipoyllysine + Thiamin diphosphate (R03270, EC 1.2.4.1). Catalysed by pyruvate dehydrogenase E1 component: aceE.
Step 3: [Dihydrolipoyllysine-residue acetyltransferase] S-acetyldihydrolipoyllysine => Acetyl-CoA + Enzyme N6-(dihydrolipoyl)lysine. Acetyl-CoA + Enzyme N6-(dihydrolipoyl)lysine <=> CoA + [Dihydrolipoyllysine-residue acetyltransferase] S-acetyldihydrolipoyllysine (R02569, EC 2.3.1.12). Catalysed by pyruvate dehydrogenase E2 component (dihydrolipoyllysine-residue acetyltransferase): MMIN_32980.
Alternative to steps 1-3: Pyruvate => Acetyl-CoA. Pyruvate + CoA + NAD+ <=> Acetyl-CoA + CO2 + NADH + H+ (R00209, EC 1.2.1.104). Catalysed by pyruvate dehydrogenase E1 component: aceE; dihydrolipoyl dehydrogenase: lpdA (MMIN_21620); pyruvate dehydrogenase E2 component (dihydrolipoyllysine-residue acetyltransferase): MMIN_32980.
Step 4: Enzyme N6-(dihydrolipoyl)lysine <=> Enzyme N6-(lipoyl)lysine. Enzyme N6-(dihydrolipoyl)lysine + NAD+ <=> Enzyme N6-(lipoyl)lysine + NADH + H+ (R07618, EC 1.8.1.4). Catalysed by dihydrolipoyl dehydrogenase: lpdA.

## Reaction sequence 2
Step 1: Octanoyl-[acp] => [Lipoyl-carrier protein E2]-N6-octanoyl-L-lysine. Octanoyl-[acp] + Lipoyl-carrier protein E2 <=> [Lipoyl-carrier protein E2]-N6-octanoyl-L-lysine + Acyl-carrier protein (R12427, EC 2.3.1.181). Catalysed by lipoyl(octanoyl) transferase: lipB (MMIN_32960).
Step 2: [Lipoyl-carrier protein E2]-N6-octanoyl-L-lysine => Enzyme N6-(dihydrolipoyl)lysine. [Lipoyl-carrier protein E2]-N6-octanoyl-L-lysine + [Fe-S] cluster scaffold protein carrying a [4Fe-4S]2+ cluster + 2 S-Adenosyl-L-methionine + 2 Reduced [2Fe-2S] ferredoxin + 8 H+ <=> Enzyme N6-(dihydrolipoyl)lysine + [Fe-S] cluster scaffold protein + 2 Hydrogen sulfide + 4 Fe2+ + 2 L-Methionine + 2 5'-Deoxyadenosine + 2 Oxidized [2Fe-2S] ferredoxin (R12423, EC 2.8.1.8). Catalysed by lipoyl synthase: lipA (MMIN_32950).
Step 3: From the substrate of step 1: Octanoyl-[acp] => [Glycine cleavage system H]-N6-octanoyl-L-lysine. Octanoyl-[acp] + Glycine cleavage system H <=> [Glycine cleavage system H]-N6-octanoyl-L-lysine + Acyl-carrier protein (R12428, EC 2.3.1.181). Catalysed by lipoyl(octanoyl) transferase: lipB.
Step 4: [Glycine cleavage system H]-N6-octanoyl-L-lysine => Dihydrolipoylprotein. [Glycine cleavage system H]-N6-octanoyl-L-lysine + [Fe-S] cluster scaffold protein carrying a [4Fe-4S]2+ cluster + 2 S-Adenosyl-L-methionine + 2 Reduced [2Fe-2S] ferredoxin + 8 H+ <=> Dihydrolipoylprotein + [Fe-S] cluster scaffold protein + 2 Hydrogen sulfide + 4 Fe2+ + 2 L-Methionine + 2 5'-Deoxyadenosine + 2 Oxidized [2Fe-2S] ferredoxin (R12424, EC 2.8.1.8). Catalysed by lipoyl synthase: lipA.

## Reaction sequence 3
Step 1: Glycine + Lipoylprotein <=> [Protein]-S8-aminomethyldihydrolipoyllysine + CO2 (R03425, EC 1.4.4.2). Catalysed by glycine cleavage system P protein (glycine dehydrogenase): gcvP (MMIN_35730).
Step 2: [Protein]-S8-aminomethyldihydrolipoyllysine + Tetrahydrofolate <=> Dihydrolipoylprotein + 5,10-Methylenetetrahydrofolate + Ammonia (R04125, EC 2.1.2.10). Catalysed by glycine cleavage system T protein (aminomethyltransferase): gcvT (MMIN_33020).
Step 3: Dihydrolipoylprotein <=> Lipoylprotein. Dihydrolipoylprotein + NAD+ <=> Lipoylprotein + NADH + H+ (R03815, EC 1.8.1.4). Catalysed by dihydrolipoyl dehydrogenase: lpdA.
Step 4: From the substrate of step 2: Glycine + Tetrahydrofolate => Ammonia + 5,10-Methylenetetrahydrofolate. Glycine + Tetrahydrofolate + NAD+ <=> 5,10-Methylenetetrahydrofolate + Ammonia + CO2 + NADH + H+ (R01221, EC 1.4.1.27). Catalysed by glycine cleavage system P protein (glycine dehydrogenase): gcvP; dihydrolipoyl dehydrogenase: lpdA; glycine cleavage system T protein (aminomethyltransferase): gcvT; glycine cleavage system H protein: gcvH (MMIN_35650).

## Further reactions
Links Enzyme N6-(dihydrolipoyl)lysine + 2-Methylpropanoyl-CoA and [Dihydrolipoyllysine-residue (2-methylpropanoyl)transferase] S-(2-methylpropanoyl)dihydrolipoyllysine. 2-Methylpropanoyl-CoA + Enzyme N6-(dihydrolipoyl)lysine <=> CoA + [Dihydrolipoyllysine-residue (2-methylpropanoyl)transferase] S-(2-methylpropanoyl)dihydrolipoyllysine (R02662, EC 2.3.1.168). Catalysed by 2-oxoisovalerate dehydrogenase E2 component (dihydrolipoyl transacylase): bkdC (MMIN_30110).
Links Enzyme N6-(dihydrolipoyl)lysine + (S)-2-Methylbutanoyl-CoA and [Dihydrolipoyllysine-residue (2-methylpropanoyl)transferase] S-(2-methylbutanoyl)dihydrolipoyllysine. (S)-2-Methylbutanoyl-CoA + Enzyme N6-(dihydrolipoyl)lysine <=> CoA + [Dihydrolipoyllysine-residue (2-methylpropanoyl)transferase] S-(2-methylbutanoyl)dihydrolipoyllysine (R03174, EC 2.3.1.168). Catalysed by 2-oxoisovalerate dehydrogenase E2 component (dihydrolipoyl transacylase): bkdC.
Links Enzyme N6-(dihydrolipoyl)lysine + 3-Methylbutanoyl-CoA and [Dihydrolipoyllysine-residue (2-methylpropanoyl)transferase] S-(3-methylbutanoyl)dihydrolipoyllysine. 3-Methylbutanoyl-CoA + Enzyme N6-(dihydrolipoyl)lysine <=> CoA + [Dihydrolipoyllysine-residue (2-methylpropanoyl)transferase] S-(3-methylbutanoyl)dihydrolipoyllysine (R04097, EC 2.3.1.168). Catalysed by 2-oxoisovalerate dehydrogenase E2 component (dihydrolipoyl transacylase): bkdC.
2-Oxoglutarate + Thiamin diphosphate => 3-Carboxy-1-hydroxypropyl-ThPP. 2-Oxoglutarate + Thiamin diphosphate <=> 3-Carboxy-1-hydroxypropyl-ThPP + CO2 (R00621, EC 1.2.4.2). Catalysed by multifunctional 2-oxoglutarate metabolism enzyme: kgd (MMIN_28450).
3-Carboxy-1-hydroxypropyl-ThPP + Enzyme N6-(lipoyl)lysine <=> [Dihydrolipoyllysine-residue succinyltransferase] S-succinyldihydrolipoyllysine + Thiamin diphosphate (R03316, EC 1.2.4.2). Catalysed by multifunctional 2-oxoglutarate metabolism enzyme: kgd.
Links Thiamin diphosphate + 3-Methyl-2-oxobutanoic acid and 2-Methyl-1-hydroxypropyl-ThPP. 3-Methyl-2-oxobutanoic acid + Thiamin diphosphate <=> 2-Methyl-1-hydroxypropyl-ThPP + CO2 (R07599, EC 1.2.4.4). Catalysed by 2-oxoisovalerate dehydrogenase E1 component subunit alpha: bkdA (MMIN_30090); 2-oxoisovalerate dehydrogenase E1 component subunit beta: pdhB (MMIN_30100).
Links 2-Methyl-1-hydroxypropyl-ThPP + Enzyme N6-(lipoyl)lysine and Thiamin diphosphate + [Dihydrolipoyllysine-residue (2-methylpropanoyl)transferase] S-(2-methylpropanoyl)dihydrolipoyllysine. 2-Methyl-1-hydroxypropyl-ThPP + Enzyme N6-(lipoyl)lysine <=> [Dihydrolipoyllysine-residue (2-methylpropanoyl)transferase] S-(2-methylpropanoyl)dihydrolipoyllysine + Thiamin diphosphate (R07600, EC 1.2.4.4). Catalysed by 2-oxoisovalerate dehydrogenase E1 component subunit alpha: bkdA; 2-oxoisovalerate dehydrogenase E1 component subunit beta: pdhB.
Links Thiamin diphosphate + 4-Methyl-2-oxopentanoate and 3-Methyl-1-hydroxybutyl-ThPP. 4-Methyl-2-oxopentanoate + Thiamin diphosphate <=> 3-Methyl-1-hydroxybutyl-ThPP + CO2 (R07601, EC 1.2.4.4). Catalysed by 2-oxoisovalerate dehydrogenase E1 component subunit alpha: bkdA; 2-oxoisovalerate dehydrogenase E1 component subunit beta: pdhB.
Links 3-Methyl-1-hydroxybutyl-ThPP + Enzyme N6-(lipoyl)lysine and Thiamin diphosphate + [Dihydrolipoyllysine-residue (2-methylpropanoyl)transferase] S-(3-methylbutanoyl)dihydrolipoyllysine. 3-Methyl-1-hydroxybutyl-ThPP + Enzyme N6-(lipoyl)lysine <=> [Dihydrolipoyllysine-residue (2-methylpropanoyl)transferase] S-(3-methylbutanoyl)dihydrolipoyllysine + Thiamin diphosphate (R07602, EC 1.2.4.4). Catalysed by 2-oxoisovalerate dehydrogenase E1 component subunit alpha: bkdA; 2-oxoisovalerate dehydrogenase E1 component subunit beta: pdhB.
Links Thiamin diphosphate + (S)-3-Methyl-2-oxopentanoic acid and 2-Methyl-1-hydroxybutyl-ThPP. (S)-3-Methyl-2-oxopentanoic acid + Thiamin diphosphate <=> 2-Methyl-1-hydroxybutyl-ThPP + CO2 (R07603, EC 1.2.4.4). Catalysed by 2-oxoisovalerate dehydrogenase E1 component subunit alpha: bkdA; 2-oxoisovalerate dehydrogenase E1 component subunit beta: pdhB.
Links 2-Methyl-1-hydroxybutyl-ThPP + Enzyme N6-(lipoyl)lysine and Thiamin diphosphate + [Dihydrolipoyllysine-residue (2-methylpropanoyl)transferase] S-(2-methylbutanoyl)dihydrolipoyllysine. 2-Methyl-1-hydroxybutyl-ThPP + Enzyme N6-(lipoyl)lysine <=> [Dihydrolipoyllysine-residue (2-methylpropanoyl)transferase] S-(2-methylbutanoyl)dihydrolipoyllysine + Thiamin diphosphate (R07604, EC 1.2.4.4). Catalysed by 2-oxoisovalerate dehydrogenase E1 component subunit alpha: bkdA; 2-oxoisovalerate dehydrogenase E1 component subunit beta: pdhB.
[Dihydrolipoyllysine-residue succinyltransferase] S-succinyldihydrolipoyllysine => Succinyl-CoA + Enzyme N6-(dihydrolipoyl)lysine. Succinyl-CoA + Enzyme N6-(dihydrolipoyl)lysine <=> CoA + [Dihydrolipoyllysine-residue succinyltransferase] S-succinyldihydrolipoyllysine (R02570, EC 2.3.1.61). Catalysed by multifunctional 2-oxoglutarate metabolism enzyme: kgd.

This pathway is Lipoic acid metabolism - Mycolicibacter minnesotensis.
KEGG pathway mmin00785
Class: Metabolism > Metabolism of cofactors and vitamins

## Modules complete in this genome
Glycine cleavage system (M00621)
Pyruvate oxidation, pyruvate => acetyl-CoA (M00307)
Lipoic acid biosynthesis, plants and bacteria, octanoyl-ACP => dihydrolipoyl-E2/H (M00881)
